Sulindac metabolic pathway
Organism: Rattus norvegicus. WikiPathways WP2542.
This pathway was inferred from Homo sapiens pathway WP2542.gpml (WP2542_r139963) with a 100.0% conversion rate.
Classified as: xenobiotic metabolic pathway; classic metabolic pathway

Metabolism of sulindac sulfide is catalyzed by MsrA, MsrB2, and MsrB3.

Interactions (the order is not curated; it follows the arrows of the diagram):
1. Sulindac-S is converted to Sulindac sulfone (catalysed by Cyp1a2)
2. Sulindac-S is converted to Sulfindac sulfide (catalysed by Msra)
3. Sulfindac sulfide is converted to Sulindac-R (catalysed by Fmo3; PMID 10807940)
4. Sulindac-R is converted to Sulindac sulfone (catalysed by (Cyp1b1, Cyp1a2))
5. Sulindac-R is converted to Sulfindac sulfide (catalysed by (Msrb2, Msrb3))

Genes and proteins (6): Cyp1b1, Msrb2, Msra, Fmo3, Msrb3, Cyp1a2

Metabolites: Sulfindac sulfide (Chemspider 4509492), Sulindac-S (PubChem-compound 11245227), Sulindac-R (PubChem-compound 16046677), Sulindac sulfone (Chemspider 4582441)

Notes on components:
- Sulindac sulfone: The structure for the sulfone in the paper is inconsistent with the entries in ChemSpider and PubChem; I assume the paper made typographic errors.
Literature for components:
- Fmo3: PMID 10807940
References:
- Etienne F et al. (2003) Reduction of Sulindac to its active metabolite, sulindac sulfide: assay and role of the methionine sulfoxide reductase system. Biochem Biophys Res Commun. PMID 14651971
- Hamman MA et al. (2000) Stereoselective sulfoxidation of sulindac sulfide by flavin-containing monooxygenases. Comparison of human liver and kidney microsomes and mammalian enzymes. Biochem Pharmacol. PMID 10807940
- Brunell D et al. (2011) Studies on the metabolism and biological activity of the epimers of sulindac. Drug Metab Dispos. PMID 21383205